Dimethylallyl diphosphate biosynthesis in Aquicella siphonis

Class: Isoprenoid biosynthesis. Proteins placed by automatic annotation (unreviewed entries).

Sub-pathway: dimethylallyl diphosphate from isopentenyl diphosphate
Step 1 of 1: isopentenyl-diphosphate Delta-isomerase (EC 5.3.3.2). Genes: idi (AQUSIP_18630, A0A5E4PJD5)
  isopentenyl diphosphate = dimethylallyl diphosphate [RHEA:23284]
